MapMan bin: Chromatin organisation > post-translational histone modification > histone lysine methylation > class-I histone methyltransferase activities > PRC2 histone methylation complex > associated protein factors > chromatin-silencing modulator (BLI)
Species: Solanum tuberosum
Database: MapMan bin assignment (PLAZA 5.0)
Identifier: 12.3.3.2.1.2.3
Parent bin: Chromatin organisation > post-translational histone modification > histone lysine methylation > class-I histone methyltransferase activities > PRC2 histone methylation complex > associated protein factors

Genes assigned to this bin (1):
- PGSC0003DMG402011586
